Phospholipid metabolism in Candidatus Sulfurimonas marisnigri

Class: Lipid metabolism. Proteins placed by automatic annotation (unreviewed entries).

Member: acyl phosphate:glycerol-3-phosphate acyltransferase (EC 2.3.1.275). Genes: plsY (HUE87_04055, A0A7S7M1M9)
  an acyl phosphate + sn-glycerol 3-phosphate = a 1-acyl-sn-glycero-3-phosphate + phosphate [RHEA:34075]
Member: phosphate acyltransferase (EC 2.3.1.274). Genes: plsX (HUE87_10520, A0A7S7RQ67)
  a fatty acyl-[ACP] + phosphate = an acyl phosphate + holo-[ACP] [RHEA:42292]
